DUMP biosynthesis in Rothia aeria F0474

Class: Pyrimidine metabolism. Proteins placed by automatic annotation (unreviewed entries).

Sub-pathway: dUMP from dCTP
Step 1 of 1: dCTP deaminase (dUMP-forming) (EC 3.5.4.30). Genes: dcd (HMPREF1324_2233, I0URD6)
  dCTP + 2 H2O = dUMP + NH4(+) + diphosphate [RHEA:19205]

Sub-pathway: dUMP from dCTP (dUTP route)
Step 2 of 2: dUTP diphosphatase (EC 3.6.1.23). Genes: dut (HMPREF1324_1920, I0UUY8)
  dUTP + H2O = dUMP + diphosphate + H(+) [RHEA:10248]
